Pathway: Thiamine metabolism - Drosophila arizonae
KEGG pathway daz00730
Organism: Drosophila arizonae (Eukaryotes > Animals > Insects > Diptera)
The steps and any description are KEGG's general ones. This genome's genes are matched to them by orthology.
Class: Metabolism > Metabolism of cofactors and vitamins

Reactions
* Thiamin monophosphate => Thiamine. Thiamin monophosphate + H2O <=> Thiamine + Orthophosphate (R02135, EC 3.1.3.1, 3.1.3.2). Catalysed by alkaline phosphatase: Alp5 (108608588), phu (108609313), Alp9 (108613508), Alp10 (108613509), Alp1 (108613990), Alp7 (108615460), 108616378, Alp6 (108617477), Alp12 (108619318), Alp11 (108619822), Alp4 (108621546), Alp13 (108621656); low molecular weight phosphotyrosine protein phosphatase: Argp (108610030), primo-2 (108620849), primo-1 (108620850).
* Thiamine => Thiamin diphosphate. ATP + Thiamine <=> AMP + Thiamin diphosphate (R00619, EC 2.7.6.2). Catalysed by thiamine pyrophosphokinase: 108613835.
* Thiamin diphosphate => Thiamin triphosphate. Thiamin diphosphate + ADP <=> Thiamin triphosphate + AMP (R11319, EC 2.7.4.3). Catalysed by adenylate kinase: 108614466, 108614467, Ak2 (108616085).
* [Enzyme]-cysteine + L-Cysteine => [Enzyme]-S-sulfanylcysteine. [Enzyme]-cysteine + L-Cysteine <=> [Enzyme]-S-sulfanylcysteine + L-Alanine (R07460, EC 2.8.1.7). Catalysed by cysteine desulfurase: 108611758.
